Organism: Oryza sativa ssp. indica
Source: MapMan bin assignment (PLAZA 5.0)

Component GET3 (1):
OsR498G0917816000.01

GET4-GET5 scaffold subcomplex (2):
OsR498G0100215700.01, OsR498G0409536100.01

MapMan bin: Protein translocation > endoplasmic reticulum > GET post-translational insertion system
Identifier: 23.3.2
Parent bin: Protein translocation > endoplasmic reticulum
Child terms with annotated genes: Protein translocation > endoplasmic reticulum > GET post-translational insertion system > component GET3 (1); Protein translocation > endoplasmic reticulum > GET post-translational insertion system > GET4-GET5 scaffold subcomplex (2)
